Protoporphyrin-IX biosynthesis in Methanobacterium bryantii

Class: Porphyrin-containing compound metabolism. Proteins placed by automatic annotation (unreviewed entries).

Sub-pathway: 5-aminolevulinate from L-glutamyl-tRNA(Glu)
Step 1 of 2: glutamyl-tRNA reductase (EC 1.2.1.70). Genes: hemA (ASJ80_06295, A0A2A2H512)
  (S)-4-amino-5-oxopentanoate + tRNA(Glu) + NADP(+) = L-glutamyl-tRNA(Glu) + NADPH + H(+) [RHEA:12344]
Step 2 of 2: glutamate-1-semialdehyde 2,1-aminomutase (EC 5.4.3.8). Genes: hemL (ASJ80_15945, A0A2A2HAG8)
  (S)-4-amino-5-oxopentanoate = 5-aminolevulinate [RHEA:14265]

Sub-pathway: coproporphyrinogen-III from 5-aminolevulinate
Step 1 of 4: porphobilinogen synthase (EC 4.2.1.24). Genes: ASJ80_15505 (A0A2A2HAE9)
  2 5-aminolevulinate = porphobilinogen + 2 H2O + H(+) [RHEA:24064]
